# Glutathione metabolism - Prevotella communis
KEGG pathway pcou00480
Organism: Prevotella communis (Prokaryotes > Bacteria > Bacteroidota > Prevotella)
Genes are placed on KEGG's reference pathway by orthology. The organism may not use every step.
Class: Metabolism > Metabolism of other amino acids

Reactions
* Glutathione => Glutathione disulfide. Hydrogen peroxide + 2 Glutathione <=> Glutathione disulfide + 2 H2O (R00274, EC 1.11.1.9). Catalysed by glutathione peroxidase: L6468_03920, L6468_11520.
* Cys-Gly => Glycine + L-Cysteine. Cys-Gly + H2O <=> L-Cysteine + Glycine (R00899, EC 3.4.13.-). Catalysed by dipeptidase D: L6468_07255, L6468_10950.
* R-S-Cysteinylglycine => S-Substituted L-cysteine + Glycine. R-S-Cysteinylglycine + H2O <=> S-Substituted L-cysteine + Glycine (R04951, EC 3.4.13.-). Catalysed by dipeptidase D: L6468_07255, L6468_10950.
